NAD(+) biosynthesis in Vibrio tapetis subsp. tapetis

Class: Cofactor biosynthesis. Proteins placed by automatic annotation (unreviewed entries).

Sub-pathway: deamido-NAD(+) from nicotinate D-ribonucleotide
Step 1 of 1: nicotinate-nucleotide adenylyltransferase (EC 2.7.7.18). Genes: VTAP4600_B1575 (A0A2N8ZMU8)
  nicotinate beta-D-ribonucleotide + ATP + H(+) = deamido-NAD(+) + diphosphate [RHEA:22860]

Sub-pathway: NAD(+) from deamido-NAD(+) (ammonia route)
Step 1 of 1: NAD(+) synthase (EC 6.3.1.5). Genes: nadE (VTAP4600_B1574, A0A2N8ZMP9)
  deamido-NAD(+) + NH4(+) + ATP = AMP + diphosphate + NAD(+) + H(+) [RHEA:21188]

Sub-pathway: iminoaspartate from L-aspartate (oxidase route)
Step 1 of 1: L-aspartate oxidase (EC 1.4.3.16). Genes: nadB (VTAP4600_A0067, A0A2N8Z842)
  L-aspartate + O2 = iminosuccinate + H2O2 [RHEA:25876]

Sub-pathway: quinolinate from iminoaspartate
Step 1 of 1: quinolinate synthase (EC 2.5.1.72). Genes: nadA (VTAP4600_A1007, A0A2N8ZAR1)
  iminosuccinate + dihydroxyacetone phosphate = quinolinate + phosphate + 2 H2O + H(+) [RHEA:25888]

Not placed at a step:
Other members. Genes: nadC (VTAP4600_A0254, A0A2N8Z8Q0)
